Pyruvate metabolism - Staphylococcus hsinchuensis
KEGG pathway shsi00620
Organism: Staphylococcus hsinchuensis (Prokaryotes > Bacteria > Bacilli > Staphylococcus)
Projected from a reference pathway through KEGG orthologs, so not all of it need apply to this organism.
Only part of this genome's gene assignments is listed here.
Class: Metabolism > Carbohydrate metabolism

Reactions:
- Pyruvate + Thiamin diphosphate => 2-(alpha-Hydroxyethyl)thiamine diphosphate. Pyruvate + Thiamin diphosphate <=> 2-(alpha-Hydroxyethyl)thiamine diphosphate + CO2 (R00014, EC 1.2.4.1). Catalysed by pyruvate dehydrogenase E1 component subunit alpha: pdhA (QQM35_06835).
- 2-(alpha-Hydroxyethyl)thiamine diphosphate + Enzyme N6-(lipoyl)lysine <=> [Dihydrolipoyllysine-residue acetyltransferase] S-acetyldihydrolipoyllysine + Thiamin diphosphate (R03270, EC 1.2.4.1). Catalysed by pyruvate dehydrogenase E1 component subunit alpha: pdhA.
- Enzyme N6-(dihydrolipoyl)lysine <=> Enzyme N6-(lipoyl)lysine. Enzyme N6-(dihydrolipoyl)lysine + NAD+ <=> Enzyme N6-(lipoyl)lysine + NADH + H+ (R07618, EC 1.8.1.4). Catalysed by dihydrolipoyl dehydrogenase: lpdA (QQM35_06850), lpdA (QQM35_08725).
- Acetyl-CoA <=> Acetyl phosphate. Acetyl-CoA + Orthophosphate <=> CoA + Acetyl phosphate (R00230, EC 2.3.1.8). Catalysed by phosphate acetyltransferase: pta (QQM35_04665).
- Oxaloacetate <=> (S)-Malate. (S)-Malate + NAD+ <=> Oxaloacetate + NADH + H+ (R00342, EC 1.1.1.37). Catalysed by malate dehydrogenase: mdh (QQM35_05115).
- Phosphoenolpyruvate => Pyruvate. ATP + Pyruvate <=> ADP + Phosphoenolpyruvate (R00200, EC 2.7.1.40). Catalysed by pyruvate kinase: pyk (QQM35_09605).
- Acetate <=> Acetyl adenylate. ATP + Acetate <=> Diphosphate + Acetyl adenylate (R00316, EC 6.2.1.1). Catalysed by acetyl-CoA synthetase: QQM35_03525.
- Acetyl adenylate <=> Acetyl-CoA. Acetyl adenylate + CoA <=> AMP + Acetyl-CoA (R00236, EC 6.2.1.1). Catalysed by acetyl-CoA synthetase: QQM35_03525.
- Acetyl-CoA => Malonyl-CoA. ATP + Acetyl-CoA + HCO3- <=> ADP + Orthophosphate + Malonyl-CoA (R00742, EC 6.4.1.2). Catalysed by acetyl-CoA carboxylase, biotin carboxylase subunit: accC (QQM35_08765), QQM35_09150; acetyl-CoA carboxylase carboxyl transferase subunit beta: accD (QQM35_09620).
- Acetyl-CoA <=> Acetate. Acetyl-CoA + Propanoate <=> Acetate + Propanoyl-CoA (R00928, EC 2.8.3.1). Catalysed by propionate CoA-transferase: QQM35_03375.
- Oxaloacetate <=> Phosphoenolpyruvate. ATP + Oxaloacetate <=> ADP + Phosphoenolpyruvate + CO2 (R00341, EC 4.1.1.49). Catalysed by phosphoenolpyruvate carboxykinase (ATP): pckA (QQM35_10040).
- Phosphoenolpyruvate => Pyruvate. Nucleoside triphosphate + Pyruvate <=> NDP + Phosphoenolpyruvate (R02320, EC 2.7.1.40). Catalysed by pyruvate kinase: pyk.
- (S)-Malate <=> Fumarate. (S)-Malate <=> Fumarate + H2O (R01082, EC 4.2.1.2). Catalysed by fumarate hydratase, class II: fumC (QQM35_10275).
- (S)-Malate <=> Oxaloacetate. (S)-Malate + FAD <=> Oxaloacetate + FADH2 (R01257, EC 1.1.5.4). Catalysed by malate dehydrogenase (quinone): mqo (QQM35_01480), mqo (QQM35_02325), lqo (QQM35_11270).
- Methylglyoxal => Pyruvate. Methylglyoxal + NAD+ + H2O <=> Pyruvate + NADH + H+ (R00203, EC 1.2.1.22). Catalysed by lactaldehyde dehydrogenase / glycolaldehyde dehydrogenase: aldA (QQM35_01885).
- (S)-Lactaldehyde => (S)-Lactate. (S)-Lactaldehyde + NAD+ + H2O <=> (S)-Lactate + NADH + H+ (R01446, EC 1.2.1.22). Catalysed by lactaldehyde dehydrogenase / glycolaldehyde dehydrogenase: aldA.

Modules complete in this genome:
- Phosphate acetyltransferase-acetate kinase pathway, acetyl-CoA => acetate (M00579)
